Organism: Aspergillus piperis CBS 112811. Proteins placed by automatic annotation (unreviewed entries).

Other members. Genes: BO85DRAFT_359809 (A0A8G1R9K9)

Pathway: S-adenosylmethioninamine biosynthesis (amine and polyamine biosynthesis) in Aspergillus piperis CBS 112811.
